Organism: Lactuca sativa
Source: MapMan bin assignment (PLAZA 5.0)

Scaffolding component Sec13 (3):
Lsat_1_v5_gn_6_4801, Lsat_1_v5_gn_3_9061, Lsat_1_v5_gn_4_35940

Scaffolding component Sec31 (3):
Lsat_1_v5_gn_1_101701, Lsat_1_v5_gn_4_32040, Lsat_1_v5_gn_5_28021

Sec23/24 cargo adaptor subcomplex (20):
Lsat_1_v5_gn_1_116661, Lsat_1_v5_gn_1_71720, Lsat_1_v5_gn_2_49101, Lsat_1_v5_gn_3_82280, Lsat_1_v5_gn_4_164861, Lsat_1_v5_gn_4_40300, Lsat_1_v5_gn_4_96180, Lsat_1_v5_gn_5_130920, Lsat_1_v5_gn_5_142520, Lsat_1_v5_gn_5_185281, Lsat_1_v5_gn_5_67200, Lsat_1_v5_gn_6_58860, Lsat_1_v5_gn_7_10701, Lsat_1_v5_gn_7_37081, Lsat_1_v5_gn_7_58720, Lsat_1_v5_gn_8_109660, Lsat_1_v5_gn_8_87660, Lsat_1_v5_gn_8_93900, Lsat_1_v5_gn_9_124480, Lsat_1_v5_gn_9_50841

MapMan bin: Vesicle trafficking > ER export trafficking > Coat protein II (COPII) coatomer machinery > coat protein complex
Identifier: 22.1.1.1
Parent bin: Vesicle trafficking > ER export trafficking > Coat protein II (COPII) coatomer machinery
Child terms with annotated genes: Vesicle trafficking > ER export trafficking > Coat protein II (COPII) coatomer machinery > coat protein complex > scaffolding component Sec13 (3); Vesicle trafficking > ER export trafficking > Coat protein II (COPII) coatomer machinery > coat protein complex > scaffolding component Sec31 (3); Vesicle trafficking > ER export trafficking > Coat protein II (COPII) coatomer machinery > coat protein complex > Sec23/24 cargo adaptor subcomplex (20)
